MapMan bin: RNA processing > RNA modification > N6-threonylcarbamoylation
Species: Calamus simplicifolius
Database: MapMan bin assignment (PLAZA 5.0)
Identifier: 16.5.2
Parent bin: RNA processing > RNA modification
Child terms with annotated genes: RNA processing > RNA modification > N6-threonylcarbamoylation > threonylcarbamoyl-AMP synthase (SUA5) (2); RNA processing > RNA modification > N6-threonylcarbamoylation > KEOPS/EKC threonylcarbamoyl-AMP synthase complex (7); RNA processing > RNA modification > N6-threonylcarbamoylation > mitochondrial tRNA threonylcarbamoyl transferase (1); RNA processing > RNA modification > N6-threonylcarbamoylation > tRNA adenine-N6-methyltransferase (1)

RNA processing > RNA modification > N6-threonylcarbamoylation > threonylcarbamoyl-AMP synthase (SUA5) (2):
CALSI_Maker00027407, CALSI_Maker00015110

RNA processing > RNA modification > N6-threonylcarbamoylation > KEOPS/EKC threonylcarbamoyl-AMP synthase complex (7):
CALSI_Maker00009850, CALSI_Maker00020861, CALSI_Maker00023673, CALSI_Maker00023758, CALSI_Maker00033397, CALSI_Maker00036366, CALSI_Maker00036687

RNA processing > RNA modification > N6-threonylcarbamoylation > mitochondrial tRNA threonylcarbamoyl transferase (1):
CALSI_Maker00044223

RNA processing > RNA modification > N6-threonylcarbamoylation > tRNA adenine-N6-methyltransferase (1):
CALSI_Maker00034322
